Fluorobenzoate degradation - Candidatus Sodalis pierantonii
KEGG pathway pes00364
Organism: Candidatus Sodalis pierantonii (Prokaryotes > Bacteria > Enterobacteria > Sodalis)
Genes are placed on KEGG's reference pathway by orthology. The organism may not use every step.
Class: Metabolism > Xenobiotics biodegradation and metabolism

Reactions
* 5-Fluoromuconolactone => 2-Maleylacetate. 5-Fluoromuconolactone + H2O <=> 2-Maleylacetate + Hydrofluoric acid (R08120, EC 3.1.1.45). Catalysed by carboxymethylenebutenolidase: ysgA (SOPEG_3623).
* 4-Fluoromuconolactone => 2-Maleylacetate. 4-Fluoromuconolactone + H2O <=> 2-Maleylacetate + Hydrofluoric acid (R08121, EC 3.1.1.45). Catalysed by carboxymethylenebutenolidase: ysgA.
